# Starch and sucrose metabolism - Cucurbita moschata (crookneck pumpkin)
KEGG pathway cmos00500
Organism: Cucurbita moschata (crookneck pumpkin) (Eukaryotes > Plants > Eudicots > Cucumber family)
Genes are placed on KEGG's reference pathway by orthology. The organism may not use every step.
Class: Metabolism > Carbohydrate metabolism

[Glycogen biosynthesis, glucose-1P => glycogen/starch (module M00854, complete in this genome)]
Step 1: D-Glucose 1-phosphate => UDP-glucose. UTP + D-Glucose 1-phosphate <=> Diphosphate + UDP-glucose (R00289, EC 2.7.7.9). Catalysed by UTP--glucose-1-phosphate uridylyltransferase: 111442469, 111452676, 111454397.
Step 2: UDP-glucose => Amylose. Reaction R00292. No gene is listed for this step.
Step 3: From the substrate of step 1: D-Glucose 1-phosphate => ADP-glucose. ATP + D-Glucose 1-phosphate <=> Diphosphate + ADP-glucose (R00948, EC 2.7.7.27). Catalysed by glucose-1-phosphate adenylyltransferase: 111435252, 111442877, 111446454, 111448721, 111451724, 111455318, 111457463, 111460369.
Step 4: ADP-glucose => Amylose. Reaction R02421. No gene is listed for this step.
Step 5: Amylose <=> Starch (R02110, EC 2.4.1.18). Catalysed by 1,4-alpha-glucan branching enzyme: 111442173, 111443613, 111447598, 111450372.

[Further reactions]
Starch => Maltodextrin. Starch + n H2O <=> (n+1) Maltodextrin (R11261, EC 3.2.1.68). Catalysed by isoamylase: 111438446.
Starch => D-Glucose 1-phosphate. Starch + Orthophosphate <=> Amylose + D-Glucose 1-phosphate (R02111, EC 2.4.1.1). Catalysed by 4-alpha-glucanotransferase: 111434944, 111453446.
D-Glucose 1-phosphate <=> D-Glucose 6-phosphate (R08639, EC 5.4.2.2). Catalysed by phosphoglucomutase: 111435672, 111445092, 111459277, 111463215.
D-Glucose => D-Glucose 6-phosphate. ATP + D-Glucose <=> ADP + D-Glucose 6-phosphate (R00299, EC 2.7.1.1). Catalysed by hexokinase: 111436432, 111436956, 111442571, 111443885, 111449102, 111450243, 111453003, 111459831, 111461579, 111461784.
alpha,alpha-Trehalose => D-Glucose. alpha,alpha-Trehalose + H2O <=> 2 D-Glucose (R00010, EC 3.2.1.28). Catalysed by alpha,alpha-trehalase: 111459683.
D-Glucose 6-phosphate <=> D-Fructose 6-phosphate (R00771, EC 5.3.1.9). Catalysed by glucose-6-phosphate isomerase: 111454157, 111454393, 111462554.
UDP-glucose + D-Glucose 6-phosphate => alpha,alpha'-Trehalose 6-phosphate. UDP-glucose + alpha-D-Glucose 6-phosphate <=> UDP + alpha,alpha'-Trehalose 6-phosphate (R02737, EC 2.4.1.15). Catalysed by trehalose 6-phosphate synthase/phosphatase: 111429859, 111431093, 111434990, 111447539, 111455570, 111458411.
alpha,alpha'-Trehalose 6-phosphate => alpha,alpha-Trehalose. alpha,alpha'-Trehalose 6-phosphate + H2O <=> alpha,alpha-Trehalose + Orthophosphate (R02778, EC 3.1.3.12). Catalysed by trehalose 6-phosphate phosphatase: 111430746, 111448054, 111462425; trehalose 6-phosphate synthase/phosphatase: 111429859, 111431093, 111434990, 111447539, 111455570, 111458411.
Cellobiose => D-Glucose. Cellobiose + H2O <=> 2 D-Glucose (R00306, EC 3.2.1.21). Catalysed by beta-glucosidase: 111434571, 111446804, 111451989, 111461424, 111462687; beta-glucosidase: 111437010, 111454342, 111454423; beta-glucosidase: 111431512, 111436072, 111441704, 111442578.
Cellulose => Cellodextrin. Cellulose + H2O <=> Cellulose + Cellodextrin (R11307, EC 3.2.1.4). Catalysed by endoglucanase: 111435688, 111435808, 111436139, 111441537, 111448189, 111456157, 111459103, 111459155, 111459368, 111460024.
Cellodextrin => Cellobiose + D-Glucose. Cellodextrin + (n-2) H2O <=> (n-2) D-Glucose + Cellobiose (R02887, EC 3.2.1.21). Catalysed by beta-glucosidase: 111434571, 111446804, 111451989, 111461424, 111462687; beta-glucosidase: 111437010, 111454342, 111454423; beta-glucosidase: 111431512, 111436072, 111441704, 111442578.
Cellodextrin <=> Cellobiose (R11308, EC 3.2.1.4). Catalysed by endoglucanase: 111435688, 111435808, 111436139, 111441537, 111448189, 111456157, 111459103, 111459155, 111459368, 111460024.
ADP-glucose => D-Glucose 1-phosphate. ADP-glucose + H2O <=> AMP + D-Glucose 1-phosphate (R00951, EC 3.6.1.21). Catalysed by ADP-sugar diphosphatase: 111430183.
Starch <=> Dextrin + Maltose (R02112, EC 3.2.1.1, 3.2.1.2). Catalysed by alpha-amylase: 111442931, 111458536; beta-amylase: 111431080, 111443075, 111460354, 111464560.
Maltose => D-Glucose. Maltose + H2O <=> 2 D-Glucose (R00028, EC 3.2.1.20). Catalysed by alpha-glucosidase: 111434234.
Maltose => D-Glucose + Amylose. Amylose + n D-Glucose <=> n Maltose (R05196, EC 2.4.1.25). Catalysed by 4-alpha-glucanotransferase: 111434944, 111453446.
Maltodextrin => Maltose. Maltodextrin + H2O <=> Maltose (R11262, EC 3.2.1.1, 3.2.1.2). Catalysed by alpha-amylase: 111442931, 111458536; beta-amylase: 111431080, 111443075, 111460354, 111464560.
UDP-glucose => D-Glucose 1-phosphate. UDP-glucose + H2O <=> UMP + D-Glucose 1-phosphate (R00287, EC 3.6.1.9). Catalysed by ectonucleotide pyrophosphatase/phosphodiesterase family member 1/3: 111444071, 111450534.
UDP-glucose => Sucrose 6'-phosphate. UDP-glucose + D-Fructose 6-phosphate <=> UDP + Sucrose 6'-phosphate (R00766, EC 2.4.1.14). Catalysed by sucrose-phosphate synthase: 111437230.
Sucrose 6'-phosphate => Sucrose. Sucrose 6'-phosphate + H2O <=> Sucrose + Orthophosphate (R00805, EC 3.1.3.24). Catalysed by sucrose-6-phosphatase: 111441900.
Sucrose => D-Glucose + D-Fructose. Sucrose + H2O <=> D-Fructose + D-Glucose (R00801, EC 3.2.1.20, 3.2.1.26). Catalysed by alpha-glucosidase: 111434234; beta-fructofuranosidase: 111442368, 111456399, 111460004.
D-Fructose => D-Fructose 6-phosphate. ATP + D-Fructose <=> ADP + D-Fructose 6-phosphate (R00760, EC 2.7.1.1, 2.7.1.4). Catalysed by hexokinase: 111436432, 111436956, 111442571, 111443885, 111449102, 111450243, 111453003, 111459831, 111461579, 111461784; fructokinase: 111435675, 111442220, 111456549, 111459860, 111460824.
D-Fructose + UDP-glucose => Sucrose. UDP-glucose + D-Fructose <=> UDP + Sucrose (R00806, EC 2.4.1.13). Catalysed by sucrose synthase: 111438640, 111461509.
Sucrose 6-phosphate => D-Fructose + D-Glucose 6-phosphate. Sucrose 6-phosphate + H2O <=> D-Fructose + D-Glucose 6-phosphate (R03921, EC 3.2.1.26). Catalysed by beta-fructofuranosidase: 111442368, 111456399, 111460004.
1,3-beta-D-Glucan => D-Glucose. 1,3-beta-D-Glucan + H2O <=> D-Glucose + 1,3-beta-D-Glucan (R00308, EC 3.2.1.39). Catalysed by glucan endo-1,3-beta-glucosidase 4: 111459192; glucan endo-1,3-beta-glucosidase 5/6: 111433399.
beta-D-Glucoside => D-Glucose. beta-D-Glucoside + H2O <=> D-Glucose + ROH (R03527, EC 3.2.1.21). Catalysed by beta-glucosidase: 111434571, 111446804, 111451989, 111461424, 111462687; beta-glucosidase: 111437010, 111454342, 111454423; beta-glucosidase: 111431512, 111436072, 111441704, 111442578.

[Modules complete in this genome]
Glycogen biosynthesis, glucose-1P => glycogen/starch (M00854)
